# Araip.1P1MT targets

Organism: Arachis ipaensis
Source: PlantRegMap
Method: promoter motif matches that lie in conserved elements or pass the FunTFBS conservation filter

Targets with a functional binding site (FunTFBS) (15):
Araip.R99K0 Araip.GC0HR Araip.TGR6W Araip.JE1Y1 Araip.J4XKM Araip.GKF5Q Araip.VZI7Y Araip.F9U60 Araip.P69FN Araip.C4LF3 Araip.H9A9E Araip.0HM31 Araip.7JJ4U Araip.AG2WX Araip.3M61S

Targets with a motif in a conserved element (136):
Araip.F0NNJ, Araip.F23AC, Araip.UQ4QR, Araip.KY3RW, Araip.ZJ1XI, Araip.MY88Z, Araip.MZW55, Araip.LE75L, Araip.03Q00, Araip.K5VWE, Araip.YWL1T, Araip.CCT6I, Araip.VZ931, Araip.B5942, Araip.UK6L4, Araip.Y1P53, Araip.JEN04, Araip.C4WJM, Araip.6Y40W, Araip.E99C2, Araip.GJ5SG, Araip.H5Y6J, Araip.ILM7Y, Araip.3A27H, Araip.CG564,
Araip.Y2B6B, Araip.F2F62, Araip.57EWM, Araip.8Z0D8, Araip.AHD7P, Araip.M74EB, Araip.8GW84, Araip.G0DUZ, Araip.XA9BE, Araip.MKC7R, Araip.WG1GW, Araip.V7KJE, Araip.FL5I2, Araip.717JL, Araip.6CZ8C, Araip.Q1U90, Araip.M3GGB, Araip.9D2L2, Araip.KD3P3, Araip.2E2K8, Araip.37K80, Araip.68X8B, Araip.0J7GI, Araip.17941, Araip.7DI11,
Araip.PK50H, Araip.RV92P, Araip.FV265, Araip.IM9W9, Araip.5FY0D, Araip.B3L67, Araip.PY57V, Araip.N1YB8, Araip.72AWG, Araip.WV71B, Araip.UEQ2J, Araip.6I0UC, Araip.L2WGT, Araip.CL09E, Araip.93VW8, Araip.H33SV, Araip.4G9JR, Araip.B0ZFY, Araip.LZ928, Araip.UU0WI, Araip.31HZX, Araip.S3L8D, Araip.Z62SA, Araip.MDT5U, Araip.GZ9Q8,
Araip.M6J1J, Araip.3GQ6X, Araip.GE5HC, Araip.S1WVQ, Araip.1BL7S, Araip.4A7P4, Araip.R63PG, Araip.V660H, Araip.CSG3E, Araip.3B3VN, Araip.0675S, Araip.E0DX5, Araip.KAT13, Araip.083M4, Araip.E7X8N, Araip.14HQ9, Araip.ZQ78E, Araip.E1BBL, Araip.Q6EBX, Araip.F9QDS, Araip.C36LC, Araip.GH8JB, Araip.FL8FH, Araip.78WI3, Araip.14INY,
Araip.W644X, Araip.K5R5A, Araip.L6XEC, Araip.GQE2Q, Araip.YYX61, Araip.MQE1N, Araip.J6NDG, Araip.KK0GD, Araip.5KD05, Araip.02S87, Araip.6AL69, Araip.6E9J8, Araip.D76E5, Araip.MAE7B, Araip.LW0I1, Araip.1A0FT, Araip.SX4CX, Araip.5T62V, Araip.W8N64, Araip.DH1E6, Araip.UXJ8R, Araip.Q10R4, Araip.Z7WJG, Araip.2404G, Araip.UY14D,
Araip.VS1SD, Araip.6V1E3, Araip.97MI9, Araip.E4DEU, Araip.XU3BG, Araip.5RV6K, Araip.4D2JT, Araip.72X39, Araip.93AYN, Araip.Y37JR, Araip.IND50
